Organism: Lotus japonicus
Source: MapMan bin assignment (PLAZA 5.0)

Genes assigned to this bin (10):
Lj1g0004818, Lj2g0011464, Lj3g0005037, Lj3g0009859, Lj3g0014544, Lj3g0025563, Lj4g0019826, Lj6g0026494, LjContig00155g0022302, LjContig00357g0002976

MapMan bin: RNA processing > mRNA sequestration > mRNA-binding regulatory factor (TZF)
Identifier: 16.8.2
Parent bin: RNA processing > mRNA sequestration
